Organism: Spermophilus dauricus. Proteins placed by automatic annotation (unreviewed entries).

Sub-pathway: (S)-allantoin from urate
Step 1 of 3: factor independent urate hydroxylase (EC 1.7.3.3). Genes: ENSSDAG00000009973.1 (A0A8C9PI11)
  urate + O2 + H2O = 5-hydroxyisourate + H2O2 [RHEA:21368]

Pathway: urate degradation (purine metabolism) in Spermophilus dauricus.
